Putrescine degradation in Galemys pyrenaicus

Class: Amine and polyamine degradation. Proteins placed by automatic annotation (unreviewed entries).

Sub-pathway: N-acetylputrescine from putrescine
Step 1 of 1: diamine N-acetyltransferase (EC 2.3.1.57). Genes: J0S82_015236 (A0A8J5ZXY4)
  an alkane-alpha,omega-diamine + acetyl-CoA = an N-acetylalkane-alpha,omega-diamine + CoA + H(+) [RHEA:11116]
  spermine + acetyl-CoA = N(1)-acetylspermine + CoA + H(+) [RHEA:33099]
  spermidine + acetyl-CoA = N(1)-acetylspermidine + CoA + H(+) [RHEA:28150]
